Organism: Berryella intestinalis. Proteins placed by automatic annotation (unreviewed entries).

Sub-pathway: malonyl-CoA from acetyl-CoA
Step 1 of 1: biotin carboxylase (EC 6.3.4.14). Genes: JI75_08465 (A0A0A8B784)
  N(6)-biotinyl-L-lysyl-[protein] + hydrogencarbonate + ATP = N(6)-carboxybiotinyl-L-lysyl-[protein] + ADP + phosphate + H(+) [RHEA:13501]
Step 1 of 1: acetyl-CoA carboxytransferase (EC 2.1.3.15). Genes: accD (JI75_05270, A0A0A8B4A2)
  N(6)-carboxybiotinyl-L-lysyl-[protein] + acetyl-CoA = N(6)-biotinyl-L-lysyl-[protein] + malonyl-CoA [RHEA:54728]

Not placed at a step:
Other members. Genes: JI75_06975 (A0A0A8B4L7)

Pathway: malonyl-CoA biosynthesis (lipid metabolism) in Berryella intestinalis.
